One subsystem of Gut microbiome atlas model msp_0142, a genome-scale metabolic model of Blautia sp. CAG:52 & SG-772 & sp. 2789STDY5834917 (metagenomic species pangenome msp_0142): 163 reactions.
The model file names no subsystems; reactions are grouped by the subsystem or pathway that their identifiers have in BiGG, VMH, KEGG or MetaCyc, so a group may be only a fragment of its pathway.

reaction | equation | compartment | EC | gene rule | PMID
t_Cl | Cl- [boundary] <=> Cl- [cytosol] | several | - | - | -
t_Sulfate | Sulfate [boundary] <=> Sulfate [cytosol] | several | - | - | -
t_Cu2+ | Cu2+ [boundary] <=> Cu2+ [cytosol] | several | - | - | -
t_Mg | Mg [boundary] <=> Mg [cytosol] | several | - | - | -
t_Ca2+ | Ca2+ [boundary] <=> Ca2+ [cytosol] | several | - | - | -
t_NH3 | NH3 [boundary] <=> NH3 [cytosol] | several | - | - | -
t_H2O | H2O [boundary] <=> H2O [cytosol] | several | - | - | -
t_Biomass | Biomass [boundary] <=> Biomass [cytosol] | several | - | - | -
t_Butyrate | Butyrate [boundary] <=> Butyrate [cytosol] | several | - | - | -
t_D-Lactate | D-Lactate [boundary] <=> D-Lactate [cytosol] | several | - | - | -
t_Ethanol | Ethanol [boundary] <=> Ethanol [cytosol] | several | - | - | -
t_Formate | Formate [boundary] <=> Formate [cytosol] | several | - | - | -
t_H2 | H2 [boundary] <=> H2 [cytosol] | several | - | - | -
t_L-Lactate | L-Lactate [boundary] <=> L-Lactate [cytosol] | several | - | - | -
t_Nitrite | Nitrite [boundary] <=> Nitrite [cytosol] | several | - | - | -
t_Phosphate | Phosphate [boundary] <=> Phosphate [cytosol] | several | - | - | -
t_Propionate | Propionate [boundary] <=> Propionate [cytosol] | several | - | - | -
t_O2 | O2 [boundary] <=> O2 [cytosol] | several | - | - | -
t_D-Glucose | D-Glucose [boundary] <=> D-Glucose [cytosol] | several | - | - | -
t_CO2 | CO2 [boundary] <=> CO2 [cytosol] | several | - | - | -
t_Acetate | Acetate [boundary] <=> Acetate [cytosol] | several | - | - | -
t_Succinate | Succinate [boundary] <=> Succinate [cytosol] | several | - | - | -
t_(S,S)-2,3-Butanediol | (S,S)-2,3-Butanediol [boundary] <=> (S,S)-2,3-Butanediol [cytosol] | several | - | - | -
t_H2S | H2S [boundary] <=> H2S [cytosol] | several | - | - | -
t_Fe2 | Fe2+ [boundary] <=> Fe2+ [cytosol] | several | - | - | -
t_fe3 | fe3 [boundary] <=> fe3 [cytosol] | several | - | - | -
t_Acetaldehyde | Acetaldehyde [boundary] <=> Acetaldehyde [cytosol] | several | - | - | -
t_Adenosine | Adenosine [boundary] <=> Adenosine [cytosol] | several | - | - | -
t_AMP | AMP [boundary] <=> AMP [cytosol] | several | - | - | -
t_Amylotriose | Amylotriose [boundary] <=> Amylotriose [cytosol] | several | - | - | -
t_BIOT | BIOT [boundary] <=> BIOT [cytosol] | several | - | - | -
t_Choline | Choline [boundary] <=> Choline [cytosol] | several | - | - | -
t_Cytidine | Cytidine [boundary] <=> Cytidine [cytosol] | several | - | - | -
t_Cytosine | Cytosine [boundary] <=> Cytosine [cytosol] | several | - | - | -
t_DAlanine | D-Alanine [boundary] <=> D-Alanine [cytosol] | several | - | - | -
t_Deoxyadenosine | Deoxyadenosine [boundary] <=> Deoxyadenosine [cytosol] | several | - | - | -
t_Deoxycytidine | Deoxycytidine [boundary] <=> Deoxycytidine [cytosol] | several | - | - | -
t_Deoxyguanosine | Deoxyguanosine [boundary] <=> Deoxyguanosine [cytosol] | several | - | - | -
t_Deoxyinosine | Deoxyinosine [boundary] <=> Deoxyinosine [cytosol] | several | - | - | -
t_Deoxyuridine | Deoxyuridine [boundary] <=> Deoxyuridine [cytosol] | several | - | - | -
t_DRibose | D-Ribose [boundary] <=> D-Ribose [cytosol] | several | - | - | -
t_DSerine | D-Serine [boundary] <=> D-Serine [cytosol] | several | - | - | -
t_GLUM | GLUM [boundary] <=> GLUM [cytosol] | several | - | - | -
t_Glycerol | Glycerol [boundary] <=> Glycerol [cytosol] | several | - | - | -
t_GSH | GSH [boundary] <=> GSH [cytosol] | several | - | - | -
t_Guanine | Guanine [boundary] <=> Guanine [cytosol] | several | - | - | -
t_H2S2O3 | H2S2O3 [boundary] <=> H2S2O3 [cytosol] | several | - | - | -
t_Heme | Heme [boundary] <=> Heme [cytosol] | several | - | - | -
t_Homocysteine | Homocysteine [boundary] <=> Homocysteine [cytosol] | several | - | - | -
t_HYXN | HYXN [boundary] <=> HYXN [cytosol] | several | - | - | -
t_Inosine | Inosine [boundary] <=> Inosine [cytosol] | several | - | - | -
t_LACT | LACT [boundary] <=> LACT [cytosol] | several | - | - | -
t_LAlanine | L-Alanine [boundary] <=> L-Alanine [cytosol] | several | - | - | -
t_LArabinose | L-Arabinose [boundary] <=> L-Arabinose [cytosol] | several | - | - | -
t_LArginine | L-Arginine [boundary] <=> L-Arginine [cytosol] | several | - | - | -
t_LAsparagine | L-Asparagine [boundary] <=> L-Asparagine [cytosol] | several | - | - | -
t_LAspartate | L-Aspartate [boundary] <=> L-Aspartate [cytosol] | several | - | - | -
t_LCysteine | L-Cysteine [boundary] <=> L-Cysteine [cytosol] | several | - | - | -
t_LGlutamate | L-Glutamate [boundary] <=> L-Glutamate [cytosol] | several | - | - | -
t_LGlutamine | L-Glutamine [boundary] <=> L-Glutamine [cytosol] | several | - | - | -
t_LHistidine | L-Histidine [boundary] <=> L-Histidine [cytosol] | several | - | - | -
t_LInositol | L-Inositol [boundary] <=> L-Inositol [cytosol] | several | - | - | -
t_LIsoleucine | L-Isoleucine [boundary] <=> L-Isoleucine [cytosol] | several | - | - | -
t_LLeucine | L-Leucine [boundary] <=> L-Leucine [cytosol] | several | - | - | -
t_LLysine | L-Lysine [boundary] <=> L-Lysine [cytosol] | several | - | - | -
t_LMethionine | L-Methionine [boundary] <=> L-Methionine [cytosol] | several | - | - | -
t_LPhenylalanine | L-Phenylalanine [boundary] <=> L-Phenylalanine [cytosol] | several | - | - | -
t_LThreonine | L-Threonine [boundary] <=> L-Threonine [cytosol] | several | - | - | -
t_LTryptophan | L-Tryptophan [boundary] <=> L-Tryptophan [cytosol] | several | - | - | -
t_LTyrosine | L-Tyrosine [boundary] <=> L-Tyrosine [cytosol] | several | - | - | -
t_LValine | L-Valine [boundary] <=> L-Valine [cytosol] | several | - | - | -
t_Maltose | Maltose [boundary] <=> Maltose [cytosol] | several | - | - | -
t_Niacin | Niacin [boundary] <=> Niacin [cytosol] | several | - | - | -
t_Ornithine | Ornithine [boundary] <=> Ornithine [cytosol] | several | - | - | -
t_PPi | PPi [boundary] <=> PPi [cytosol] | several | - | - | -
t_XAN | XAN [boundary] <=> XAN [cytosol] | several | - | - | -
t_1,3Propanediol | 1,3-Propanediol [boundary] <=> 1,3-Propanediol [cytosol] | several | - | - | -
t_5Deoxyadenosine | 5'-Deoxyadenosine [boundary] <=> 5'-Deoxyadenosine [cytosol] | several | - | - | -
t_Acetoacetate | Acetoacetate [boundary] <=> Acetoacetate [cytosol] | several | - | - | -
t_Calomide | Calomide [boundary] <=> Calomide [cytosol] | several | - | - | -
t_Carnosine | Carnosine [boundary] <=> Carnosine [cytosol] | several | - | - | -
t_Cbl | Cbl [boundary] <=> Cbl [cytosol] | several | - | - | -
t_Citrate | Citrate [boundary] <=> Citrate [cytosol] | several | - | - | -
t_CysGly | Cys-Gly [boundary] <=> Cys-Gly [cytosol] | several | - | - | -
t_Dulcose | Dulcose [boundary] <=> Dulcose [cytosol] | several | - | - | -
t_Glycine | Glycine [boundary] <=> Glycine [cytosol] | several | - | - | -
t_Glycolaldehyde | Glycolaldehyde [boundary] <=> Glycolaldehyde [cytosol] | several | - | - | -
t_LProline | L-Proline [boundary] <=> L-Proline [cytosol] | several | - | - | -
t_Maltohexaose | Maltohexaose [boundary] <=> Maltohexaose [cytosol] | several | - | - | -
t_Methanol | Methanol [boundary] <=> Methanol [cytosol] | several | - | - | -
t_NAcetylDglucosamine | N-Acetyl-D-glucosamine [boundary] <=> N-Acetyl-D-glucosamine [cytosol] | several | - | - | -
t_Putrescine | Putrescine [boundary] <=> Putrescine [cytosol] | several | - | - | -
t_Pyridoxal | Pyridoxal [boundary] <=> Pyridoxal [cytosol] | several | - | - | -
t_Riboflavin | Riboflavin [boundary] <=> Riboflavin [cytosol] | several | - | - | -
t_Salicin | Salicin [boundary] <=> Salicin [cytosol] | several | - | - | -
t_Sorbitol | Sorbitol [boundary] <=> Sorbitol [cytosol] | several | - | - | -
t_Spermidine | Spermidine [boundary] <=> Spermidine [cytosol] | several | - | - | -
t_Sucrose | Sucrose [boundary] <=> Sucrose [cytosol] | several | - | - | -
t_Taurine | Taurine [boundary] <=> Taurine [cytosol] | several | - | - | -
t_Thiamin | Thiamin [boundary] <=> Thiamin [cytosol] | several | - | - | -
t_Thymidine | Thymidine [boundary] <=> Thymidine [cytosol] | several | - | - | -
t_Thyminose | Thyminose [boundary] <=> Thyminose [cytosol] | several | - | - | -
t_TRHL | TRHL [boundary] <=> TRHL [cytosol] | several | - | - | -
t_Uracil | Uracil [boundary] <=> Uracil [cytosol] | several | - | - | -
t_Uridine | Uridine [boundary] <=> Uridine [cytosol] | several | - | - | -
t_Ursin | Ursin [boundary] <=> Ursin [cytosol] | several | - | - | -
t_Mn2+ | Mn2+ [boundary] <=> Mn2+ [cytosol] | several | - | - | -
t_Formaldehyde | Formaldehyde [boundary] <=> Formaldehyde [cytosol] | several | - | - | -
t_Fumarate | Fumarate [boundary] <=> Fumarate [cytosol] | several | - | - | -
t_Oxidized glutathione | Oxidized glutathione [boundary] <=> Oxidized glutathione [cytosol] | several | - | - | -
t_Adenine | Adenine [boundary] <=> Adenine [cytosol] | several | - | - | -
t_Nicotinamide | Nicotinamide [boundary] <=> Nicotinamide [cytosol] | several | - | - | -
t_Co2+ | Co2+ [boundary] <=> Co2+ [cytosol] | several | - | - | -
t_D-Glutamate | D-Glutamate [boundary] <=> D-Glutamate [cytosol] | several | - | - | -
t_Chorismate | Chorismate [boundary] <=> Chorismate [cytosol] | several | - | - | -
t_Folate | Folate [boundary] <=> Folate [cytosol] | several | - | - | -
t_N-Acetyl-D-mannosamine | N-Acetyl-D-mannosamine [boundary] <=> N-Acetyl-D-mannosamine [cytosol] | several | - | - | -
t_Siroheme | Siroheme [boundary] <=> Siroheme [cytosol] | several | - | - | -
t_Menaquinone 7 | Menaquinone 7 [boundary] <=> Menaquinone 7 [cytosol] | several | - | - | -
NADH dehydrogenase (menaquinone-7 & 4 protons) | NADH [cytosol] + 5 H+ [cytosol] + Menaquinone 7 [cytosol] => NAD [cytosol] + mql7 [cytosol] + 4 H+ [extracellularC] | several | 1.6.5.3 | - | -
NADH dehydrogenase (Menaquinone 7 & 2 protons) | NADH [cytosol] + 3 H+ [cytosol] + Menaquinone 7 [cytosol] => NAD [cytosol] + mql7 [cytosol] + 2 H+ [extracellularC] | several | - | - | -
t_2-Demethylmenaquinone 8 | 2-Demethylmenaquinone 8 [boundary] <=> 2-Demethylmenaquinone 8 [cytosol] | several | - | - | -
NADH dehydrogenase (demethylmenaquinone-8 & 3 protons) (periplasm) | NADH [cytosol] + 2-Demethylmenaquinone 8 [cytosol] + H+ [extracellularC] => NAD [cytosol] + 2-Demethylmenaquinol 8 [cytosol] | several | 1.6.5.3 | - | -
NADH dehydrogenase (demethylmenaquinone-8 & 2.8 protons) | NADH [cytosol] + 3.8 H+ [cytosol] + 2-Demethylmenaquinone 8 [cytosol] => NAD [cytosol] + 2-Demethylmenaquinol 8 [cytosol] + 2.8 H+ [extracellularC] | several | 1.6.5.3 | - | -
t_Menaquinone 8 | Menaquinone 8 [boundary] <=> Menaquinone 8 [cytosol] | several | - | - | -
NADH dehydrogenase (menaquinone-8 & 3 protons) (periplasm) | NADH [cytosol] + 4 H+ [cytosol] + Menaquinone 8 [cytosol] => NAD [cytosol] + Menaquinol 8 [cytosol] + 3 H+ [extracellularC] | several | 1.6.5.3 | - | -
NADH dehydrogenase (menaquinone-8 & 2 protons) | NADH [cytosol] + 3 H+ [cytosol] + Menaquinone 8 [cytosol] => NAD [cytosol] + Menaquinol 8 [cytosol] + 2 H+ [extracellularC] | several | 1.6.5.3 | - | -
t_Ubiquinone-8 | Ubiquinone-8 [boundary] <=> Ubiquinone-8 [cytosol] | several | - | - | -
t_2-Oxobutyrate | 2-Oxobutyrate [boundary] <=> 2-Oxobutyrate [cytosol] | several | - | - | -
t_3MOP | 3MOP [boundary] <=> 3MOP [cytosol] | several | - | - | -
t_ABEE | ABEE [boundary] <=> ABEE [cytosol] | several | - | - | -
t_Neu5Ac | Neu5Ac [boundary] <=> Neu5Ac [cytosol] | several | - | - | -
t_Glycerol-3-phosphate | Glycerol-3-phosphate [boundary] <=> Glycerol-3-phosphate [cytosol] | several | - | - | -
t_H+ | H+ [boundary] <=> H+ [cytosol] | several | - | - | -
t_indol | indol [boundary] <=> indol [cytosol] | several | - | - | -
t_Nicotinamide ribonucleotide | Nicotinamide ribonucleotide [boundary] <=> Nicotinamide ribonucleotide [cytosol] | several | - | - | -
t_PAN | PAN [boundary] <=> PAN [cytosol] | several | - | - | -
t_Pyridoxal phosphate | Pyridoxal phosphate [boundary] <=> Pyridoxal phosphate [cytosol] | several | - | - | -
t_Zn2+ | Zn2+ [boundary] <=> Zn2+ [cytosol] | several | - | - | -
t_1,2-Diacyl-sn-glycerol dioctadecanoyl | 1,2-Diacyl-sn-glycerol dioctadecanoyl [boundary] <=> 1,2-Diacyl-sn-glycerol dioctadecanoyl [cytosol] | several | - | - | -
t_meso-2,6-Diaminopimelate | meso-2,6-Diaminopimelate [boundary] <=> meso-2,6-Diaminopimelate [cytosol] | several | - | - | -
t_L-Serine | L-Serine [boundary] <=> L-Serine [cytosol] | several | - | - | -
t_D-Fructose | D-Fructose [boundary] <=> D-Fructose [cytosol] | several | - | - | -
t_D-Mannose | D-Mannose [boundary] <=> D-Mannose [cytosol] | several | - | - | -
t_Cholesterol | Cholesterol [boundary] <=> Cholesterol [cytosol] | several | - | - | -
t_beta D-Galactose | beta D-Galactose [boundary] <=> beta D-Galactose [cytosol] | several | - | - | -
t_L-Fucose | L-Fucose [boundary] <=> L-Fucose [cytosol] | several | - | - | -
t_Arabinan | Arabinan [boundary] <=> Arabinan [cytosol] | several | - | - | -
t_Starch | Starch [boundary] <=> Starch [cytosol] | several | - | - | -
t_octanoate | octanoate [boundary] <=> octanoate [cytosol] | several | - | - | -
t_Melibiose | Melibiose [boundary] <=> Melibiose [cytosol] | several | - | - | -
t_Linolenate | Linolenate [boundary] <=> Linolenate [cytosol] | several | - | - | -
t_Amylose | Amylose [boundary] <=> Amylose [cytosol] | several | - | - | -
t_Linoleate | Linoleate [boundary] <=> Linoleate [cytosol] | several | - | - | -
t_Raffinose_Melitose | Melitose [boundary] <=> Melitose [cytosol] | several | - | - | -
t_Isovaleric_acid | Isovaleric acid [boundary] <=> Isovaleric acid [cytosol] | several | - | - | -
t_H2O2 | H2O2 [boundary] <=> H2O2 [cytosol] | several | - | - | -
NADH dehydrogenase (ubiquinone-8 & 3 protons) (periplasm) | NADH [cytosol] + 4 H+ [cytosol] + Ubiquinone-8 [cytosol] => NAD [cytosol] + Ubiquinol-8 [cytosol] + 3 H+ [extracellularC] | several | 1.6.5.3 | - | -
NADH:ubiquinone oxidoreductase | QH2 [cytosol] => Q [cytosol] + 2 H+ [extracellularC] | several | 1.6.5.3, 1.6.99.3 | - | -
NADH dehydrogenase (ubiquinone-8 & 4 protons) | NADH [cytosol] + 5 H+ [cytosol] + Ubiquinone-8 [cytosol] => NAD [cytosol] + Ubiquinol-8 [cytosol] + 4 H+ [extracellularC] | several | 1.6.5.3 | - | -
NADH dehydrogenase (methylmenaquinone-7 & 4 protons) | NADH [cytosol] + 5 H+ [cytosol] + methylmenaquinone 7 [cytosol] => NAD [cytosol] + methymenaquinol 7 [cytosol] + 4 H+ [extracellularC] | several | 1.6.5.3 | - | -
NADH dehydrogenase (ubiquinone-8 & 3.5 protons) | NADH [cytosol] + 4.5 H+ [cytosol] + Ubiquinone-8 [cytosol] => NAD [cytosol] + Ubiquinol-8 [cytosol] + 3.5 H+ [extracellularC] | several | 1.6.5.3 | - | -
t_Sulfite | Sulfite [boundary] <=> Sulfite [cytosol] | several | - | - | -

Subsystem: Transport